Organism: Knoellia locipacati. Proteins placed by automatic annotation (unreviewed entries).

Sub-pathway: AMP from IMP
Step 1 of 2: adenylosuccinate synthase (EC 6.3.4.4). Genes: purA (KLO01_08860, A0A512SY16)
  IMP + L-aspartate + GTP = N(6)-(1,2-dicarboxyethyl)-AMP + GDP + phosphate + 2 H(+) [RHEA:15753]
Step 2 of 2: adenylosuccinate lyase (EC 4.3.2.2). Genes: KLO01_15120 (A0A512SZS2)
  (2S)-2-[5-amino-1-(5-phospho-beta-D-ribosyl)imidazole-4-carboxamido]succinate = 5-amino-1-(5-phospho-beta-D-ribosyl)imidazole-4-carboxamide + fumarate [RHEA:23920]
  N(6)-(1,2-dicarboxyethyl)-AMP = fumarate + AMP [RHEA:16853]

Pathway: AMP biosynthesis via de novo pathway (purine metabolism) in Knoellia locipacati.
